Glyoxylate and dicarboxylate metabolism in Pseudorhodobacter aquimaris KCTC 23043
Subsystem of EMBL GEMs Pseudorhodobacter aquimaris KCTC 23043, a genome-scale metabolic model of Pseudorhodobacter aquimaris KCTC 23043. It holds 3 reactions and 6 genes.
The model file names no subsystems; reactions are grouped by the subsystem or pathway that their identifiers have in BiGG, VMH, KEGG or MetaCyc, so a group may be only a fragment of its pathway.

- Glycolate + O2 → Glyoxylate + Hydrogen peroxide in the cytosol. Glycolate oxidase (EC 1.1.3.15), encoded by WP_050528514.1 and WP_050528515.1 and WP_050528516.1.
- Glyoxylate + H2O + NAD+ → 2 H+ + NADH + Oxalate in the cytosol. Glyoxylate oxidase, encoded by WP_050525807.1 or WP_050526004.1.
- Glyoxylate + L-Serine ⇌ Glycine + Hydroxypyruvate in the cytosol. Serine-glyoxilate aminotransferase (EC 2.6.1.45), encoded by WP_050528606.1.